Glycine, serine and threonine metabolism in Physcomitrella patens subsp. patens
Subsystem of Path2Models BMID000000140910, a genome-scale metabolic model of Physcomitrella patens subsp. patens. It holds 32 reactions and 66 genes.
The model assigns no subsystems; reactions are grouped by the KEGG pathway of their KEGG reaction, so a group may be only a fragment of its pathway. Arrows are two-way because the pipeline did not curate directions.

1. ATP:L-aspartate 4-phosphotransferase (MNXR861_i), EC 2.7.2.4
   ATP + L-aspartate(1-) ⇌ 4-phosphonato-L-aspartic acid(2-) + ADP  (intracellular)
   Genes: PHYPADRAFT_131376 or PHYPADRAFT_140062 or PHYPADRAFT_142581 or PHYPADRAFT_148914
   KEGG R00480

2. L-Aspartate-4-semialdehyde:NADP+ oxidoreductase (phosphorylating) (MNXR832_i), EC 1.2.1.11
   H(+) + 4-phosphonato-L-aspartic acid(2-) + NADPH ⇌ L-aspartate 4-semialdehyde + NADP(+) + phosphate  (intracellular)
   Genes: PHYPADRAFT_147643
   KEGG R02291

3. L-Homoserine:NAD+ oxidoreductase (MNXR3044_i), EC 1.1.1.3
   H(+) + NADH(2-) + L-aspartate 4-semialdehyde ⇌ L-homoserine zwitterion + NAD(+)  (intracellular)
   Genes: PHYPADRAFT_131376 or PHYPADRAFT_142581
   KEGG R01773

4. ATP:L-homoserine O-phosphotransferase (MNXR3047_i), EC 2.7.1.39
   H(+) + O-phosphonato-L-homoserine(2-) + ADP ⇌ ATP + L-homoserine zwitterion  (intracellular)
   Genes: PHYPADRAFT_88426
   KEGG R01771

5. L-homoserine:NADP+ oxidoreductase (MNXR3045_i), EC 1.1.1.3
   H(+) + L-aspartate 4-semialdehyde + NADPH ⇌ L-homoserine zwitterion + NADP(+)  (intracellular)
   Genes: PHYPADRAFT_131376 or PHYPADRAFT_142581
   KEGG R01775

6. p-Cumic alcohol:NADP+ oxidoreductase (MNXR947_i), EC 1.2.1.8
   H2O + betaine aldehyde + NADP(+) ⇌ 2 H(+) + betaine + NADPH  (intracellular)
   Genes: PHYPADRAFT_110382 or PHYPADRAFT_204867
   KEGG R02566

7. p-cumic alcohol:NAD+ oxidoreductase (MNXR946_i), EC 1.2.1.3, 1.2.1.8
   H2O + betaine aldehyde + NAD(+) ⇌ 2 H(+) + NADH(2-) + betaine  (intracellular)
   Genes: PHYPADRAFT_110382 or PHYPADRAFT_204867
   KEGG R02565

8. Trimethylaminoacetate:L-homosysteine S-methyltransferase (MNXR949_i), EC 2.1.1.5
   homocysteine zwitterion + betaine ⇌ N,N-dimethylglycine zwitterion + L-methionine zwitterion  (intracellular)
   Genes: PHYPADRAFT_128971 or PHYPADRAFT_159171 or PHYPADRAFT_205352 or PHYPADRAFT_206341 or PHYPADRAFT_227136 or PHYPADRAFT_65820
   KEGG R02821

9. 3-Phospho-D-glycerate:NAD+ 2-oxidoreductase (MNXR4184_i), EC 1.1.1.95
   H(+) + NADH(2-) + 3-phospho-hydroxypyruvate ⇌ 3-phospho-D-glycerate + NAD(+)  (intracellular)
   Genes: PHYPADRAFT_122014 or PHYPADRAFT_131174
   KEGG R01513

10. 2-Phospho-D-glycerate 2,3-phosphomutase (MNXR4195_i), EC 5.4.2.1, 5.4.2.4
   3-phospho-D-glycerate ⇌ 2-phospho-D-glycerate  (intracellular)
   Genes: PHYPADRAFT_124605 or PHYPADRAFT_127035 or PHYPADRAFT_130367 or PHYPADRAFT_169645 or PHYPADRAFT_190421 or PHYPADRAFT_54895 or PHYPADRAFT_90134 or PHYPADRAFT_90346
   KEGG R01518

11. ATP:(R)-glycerate 3-phosphotransferase (MNXR2756_i), EC 2.7.1.31
   H(+) + 3-phospho-D-glycerate + ADP ⇌ D-glycerate + ATP  (intracellular)
   Genes: PHYPADRAFT_111900
   KEGG R01514

12. D-Glycerate:NAD+ 2-oxidoreductase (MNXR2769_i), EC 1.1.1.26, 1.1.1.29, 1.1.1.79, 1.1.1.81
   H(+) + NADH(2-) + 3-hydroxypyruvate ⇌ D-glycerate + NAD(+)  (intracellular)
   Genes: PHYPADRAFT_107142 or PHYPADRAFT_111184 or PHYPADRAFT_173131 or PHYPADRAFT_64845
   KEGG R01388

13. D-Glycerate:NADP+ 2-oxidoreductase (MNXR3016_i), EC 1.1.1.79, 1.1.1.81, 1.1.1.92
   H(+) + 3-hydroxypyruvate + NADPH ⇌ D-glycerate + NADP(+)  (intracellular)
   Genes: PHYPADRAFT_107142 or PHYPADRAFT_111184 or PHYPADRAFT_173131 or PHYPADRAFT_64845
   KEGG R01392

14. dihydrolipoylprotein:NAD+ oxidoreductase (MNXR2572_i), EC 1.8.1.4
   H(+) + NADH(2-) + lipoylprotein ⇌ dihydrolipoylprotein + NAD(+)  (intracellular)
   Genes: PHYPADRAFT_106783 or PHYPADRAFT_121328 or PHYPADRAFT_199105 or PHYPADRAFT_230829
   KEGG R03815

15. S-aminomethyldihydrolipoylprotein:(6S)-tetrahydrofolate aminomethyltransferase (ammonia-forming) (MNXR55550_i), EC 2.1.2.10
   NH4(+) + dihydrolipoylprotein + (6R)-5,10-methylenetetrahydrofolate ⇌ (6S)-5,6,7,8-tetrahydrofolate + S(8)-aminomethyldihydrolipoylprotein  (intracellular)
   Genes: PHYPADRAFT_131811 or PHYPADRAFT_67193 or PHYPADRAFT_117570 or PHYPADRAFT_129878 or PHYPADRAFT_141291 or PHYPADRAFT_168438 or PHYPADRAFT_195007 or PHYPADRAFT_197330
   KEGG R04125

16. glycine:lipoylprotein oxidoreductase (decarboxylating and acceptor-aminomethylating) (MNXR55549_i), EC 1.4.4.2
   CO(2) + S(8)-aminomethyldihydrolipoylprotein ⇌ glycine + lipoylprotein  (intracellular)
   Genes: PHYPADRAFT_171132 or PHYPADRAFT_176216
   KEGG R03425

17. L-Serine:glyoxylate aminotransferase (MNXR5465_i), EC 2.6.1.45
   L-serine + glyoxylate ⇌ glycine + 3-hydroxypyruvate  (intracellular)
   Genes: PHYPADRAFT_176699 or PHYPADRAFT_199392 or PHYPADRAFT_210069 or PHYPADRAFT_117570 or PHYPADRAFT_129878 or PHYPADRAFT_141291 or PHYPADRAFT_168438 or PHYPADRAFT_195007 or PHYPADRAFT_197330
   KEGG R00588

18. L-Allothreonine acetaldehyde-lyase (MNXR5056_i), EC 4.1.2.48, 4.1.2.49, 4.1.2.5
   glycine + acetaldehyde ⇌ L-allothreonine zwitterion  (intracellular)
   Genes: PHYPADRAFT_187197
   KEGG R06171

19. 5,10-Methylenetetrahydrofolate:glycine hydroxymethyltransferase (MNXR2619_i), EC 2.1.2.1
   (6R)-5,10-methylenetetrahydrofolate + H2O + glycine ⇌ L-serine + (6S)-5,6,7,8-tetrahydrofolate  (intracellular)
   Genes: PHYPADRAFT_117570 or PHYPADRAFT_129878 or PHYPADRAFT_141291 or PHYPADRAFT_168438 or PHYPADRAFT_195007 or PHYPADRAFT_197330 or PHYPADRAFT_131811 or PHYPADRAFT_67193
   KEGG R00945

20. serine racemase (MNXR8753_i), EC 5.1.1.10, 5.1.1.18
   L-serine ⇌ D-serine zwitterion  (intracellular)
   Genes: PHYPADRAFT_141487
   KEGG R00589

21. L-Serine:pyruvate aminotransferase (MNXR4896_i), EC 2.6.1.51
   pyruvate + L-serine ⇌ L-alanine zwitterion + 3-hydroxypyruvate  (intracellular)
   Genes: PHYPADRAFT_176699 or PHYPADRAFT_199392 or PHYPADRAFT_210069
   KEGG R00585

22. O-phospho-L-serine phosphohydrolase (MNXR4486_i), EC 3.1.3.2, 3.1.3.26, 3.1.3.3, 3.1.3.8
   H2O + O-phospho-L-serine ⇌ L-serine + phosphate  (intracellular)
   Genes: PHYPADRAFT_134750
   KEGG R00582

23. L-serine ammonia-lyase (MNXR4812_i), EC 4.2.1.13, 4.3.1.15, 4.3.1.17, 4.3.1.19
   NH4(+) + pyruvate ⇌ L-serine  (intracellular)
   Genes: PHYPADRAFT_199432
   KEGG R00220

24. L-serine hydro-lyase [adding 1-C-(indol-3-yl)glycerol 3-phosphate; L-tryptophan and glyceraldehyde-3-phosphate-forming] (MNXR5139_i), EC 4.2.1.20
   H2O + D-glyceraldehyde 3-phosphate + L-tryptophan zwitterion ⇌ L-serine + (1S,2R)-1-C-(indol-3-yl)glycerol 3-phosphate(2-)  (intracellular)
   Genes: PHYPADRAFT_112098 or PHYPADRAFT_115585 or PHYPADRAFT_119147 or PHYPADRAFT_124222 or PHYPADRAFT_177951 or PHYPADRAFT_66768
   KEGG R02722

25. L-threonine acetaldehyde-lyase (glycine-forming) (MNXR5055_i), EC 4.1.2.48, 4.1.2.5
   glycine + acetaldehyde ⇌ L-threonine zwitterion  (intracellular)
   Genes: PHYPADRAFT_187197
   KEGG R00751

26. L-threonine ammonia-lyase (2-oxobutanoate-forming) (MNXR5058_i), EC 4.3.1.19
   NH4(+) + 2-oxobutanoate ⇌ L-threonine zwitterion  (intracellular)
   Genes: PHYPADRAFT_199432
   KEGG R00996

27. O-phospho-L-homoserine phosphate-lyase (adding water;L-threonine-forming) (MNXR5064_i), EC 4.2.3.1, 4.2.99.2
   O-phosphonato-L-homoserine(2-) + H2O ⇌ L-threonine zwitterion + phosphate  (intracellular)
   Genes: PHYPADRAFT_114230 or PHYPADRAFT_124325 or PHYPADRAFT_134747 or PHYPADRAFT_147479
   KEGG R01466

28. Glycine:2-oxoglutarate aminotransferase (MNXR33777_i), EC 2.6.1.4, 2.6.1.44
   2-oxoglutarate + glycine ⇌ glyoxylate + L-glutamate  (intracellular)
   Genes: PHYPADRAFT_226033 or PHYPADRAFT_176699 or PHYPADRAFT_178763 or PHYPADRAFT_199392 or PHYPADRAFT_210069
   KEGG R00372

29. 3-Phosphoserine:2-oxoglutarate aminotransferase (MNXR32268_i), EC 2.6.1.52
   2-oxoglutarate + O-phospho-L-serine ⇌ 3-phospho-hydroxypyruvate + L-glutamate  (intracellular)
   Genes: PHYPADRAFT_129784
   KEGG R04173

30. Glycine:ferricytochrome-c oxidoreductase (deaminating) (MNXR14580_i), EC 1.4.2.1
   H2O + 2 ferricytochrome c + glycine ⇌ 2 H(+) + NH4(+) + 2 ferrocytochrome c + glyoxylate  (intracellular)
   Genes: PHYPADRAFT_176699 or PHYPADRAFT_178763 or PHYPADRAFT_199392 or PHYPADRAFT_210069 or PHYPADRAFT_226033
   KEGG R00364

31. glycine:oxygen oxidoreductase (deaminating) (MNXR2774_i), EC 1.4.3.19, 1.4.3.3
   H2O + glycine + dioxygen ⇌ NH4(+) + hydrogen peroxide + glyoxylate  (intracellular)
   Genes: PHYPADRAFT_176699 or PHYPADRAFT_178763 or PHYPADRAFT_199392 or PHYPADRAFT_210069 or PHYPADRAFT_226033
   KEGG R00366

32. aminoacetone:oxygen oxidoreductase(deaminating) (MNXR314_i), EC 1.4.3.21, 1.4.3.4
   NH4(+) + hydrogen peroxide + methylglyoxal ⇌ ammonioacetone + H2O + dioxygen  (intracellular)
   Genes: PHYPADRAFT_141468 or PHYPADRAFT_174842 or PHYPADRAFT_179471
   KEGG R02529